Phenylalanine, tyrosine and tryptophan biosynthesis - Populus trichocarpa (black cottonwood)
KEGG pathway pop00400
Organism: Populus trichocarpa (black cottonwood) (Eukaryotes > Plants > Eudicots > Willow family)
The steps and any description are KEGG's general ones. This genome's genes are matched to them by orthology.
Class: Metabolism > Amino acid metabolism

## Shikimate pathway, phosphoenolpyruvate + erythrose-4P => chorismate (module M00022, complete in this genome)
1. Phosphoenolpyruvate + D-Erythrose 4-phosphate => 2-Dehydro-3-deoxy-D-arabino-heptonate 7-phosphate. Phosphoenolpyruvate + D-Erythrose 4-phosphate + H2O <=> 2-Dehydro-3-deoxy-D-arabino-heptonate 7-phosphate + Orthophosphate (R01826, EC 2.5.1.54). Catalysed by 3-deoxy-7-phosphoheptulonate synthase: 18094547, 7455197, 7461786, 7468890.
2. 2-Dehydro-3-deoxy-D-arabino-heptonate 7-phosphate => 3-Dehydroquinate. 2-Dehydro-3-deoxy-D-arabino-heptonate 7-phosphate <=> 3-Dehydroquinate + Orthophosphate (R03083, EC 4.2.3.4). Catalysed by 3-dehydroquinate synthase: 18099163.
3. 3-Dehydroquinate <=> 3-Dehydroshikimate. 3-Dehydroquinate <=> 3-Dehydroshikimate + H2O (R03084, EC 4.2.1.10). Catalysed by 3-dehydroquinate dehydratase / shikimate dehydrogenase: 112323234, 18098873, 7473892, 7473893, 7475389.
4. 3-Dehydroshikimate <=> Shikimate. Shikimate + NADP+ <=> 3-Dehydroshikimate + NADPH + H+ (R02413, EC 1.1.1.25). Catalysed by 3-dehydroquinate dehydratase / shikimate dehydrogenase: 112323234, 18098873, 7473892, 7473893, 7475389.
5. Shikimate => Shikimate 3-phosphate. ATP + Shikimate <=> ADP + Shikimate 3-phosphate (R02412, EC 2.7.1.71). Catalysed by shikimate kinase: 7468745, 7474813, 7486337.
6. Shikimate 3-phosphate <=> 5-O-(1-Carboxyvinyl)-3-phosphoshikimate. Phosphoenolpyruvate + Shikimate 3-phosphate <=> Orthophosphate + 5-O-(1-Carboxyvinyl)-3-phosphoshikimate (R03460, EC 2.5.1.19). Catalysed by 3-phosphoshikimate 1-carboxyvinyltransferase: 18105206, 7453965.
7. 5-O-(1-Carboxyvinyl)-3-phosphoshikimate => Chorismate. 5-O-(1-Carboxyvinyl)-3-phosphoshikimate <=> Chorismate + Orthophosphate (R01714, EC 4.2.3.5). Catalysed by chorismate synthase: 7457872, 7468413.

## Tryptophan biosynthesis, chorismate => tryptophan (module M00023, complete in this genome)
1. Chorismate => Anthranilate. Chorismate + Ammonia <=> Anthranilate + Pyruvate + H2O (R00985, EC 4.1.3.27). Catalysed by anthranilate synthase component I: 7468572, 7490333; anthranilate synthase component II: 7459092, 7471440. Alternatively: Chorismate + L-Glutamine <=> Anthranilate + Pyruvate + L-Glutamate (R00986, EC 4.1.3.27). Catalysed by anthranilate synthase component I: 7468572, 7490333; anthranilate synthase component II: 7459092, 7471440.
2. Anthranilate <=> N-(5-Phospho-D-ribosyl)anthranilate. N-(5-Phospho-D-ribosyl)anthranilate + Diphosphate <=> Anthranilate + 5-Phospho-alpha-D-ribose 1-diphosphate (R01073, EC 2.4.2.18). Catalysed by anthranilate phosphoribosyltransferase: 7456898.
3. N-(5-Phospho-D-ribosyl)anthranilate <=> 1-(2-Carboxyphenylamino)-1-deoxy-D-ribulose 5-phosphate (R03509, EC 5.3.1.24). Catalysed by phosphoribosylanthranilate isomerase: 7484915, 7494501.
4. 1-(2-Carboxyphenylamino)-1-deoxy-D-ribulose 5-phosphate <=> Indoleglycerol phosphate. 1-(2-Carboxyphenylamino)-1-deoxy-D-ribulose 5-phosphate <=> Indoleglycerol phosphate + CO2 + H2O (R03508, EC 4.1.1.48). Catalysed by indole-3-glycerol phosphate synthase: 7469338.
5. Indoleglycerol phosphate <=> L-Tryptophan. L-Serine + Indoleglycerol phosphate <=> L-Tryptophan + D-Glyceraldehyde 3-phosphate + H2O (R02722, EC 4.2.1.20). Catalysed by tryptophan synthase alpha chain: 7472004, 7476880; tryptophan synthase beta chain: 18095932, 7470939, 7485533; tryptophan synthase beta chain: 18107426.

## Phenylalanine biosynthesis, chorismate => arogenate => phenylalanine (module M00910, complete in this genome)
1. Chorismate <=> Prephenate (R01715, EC 5.4.99.5). Catalysed by chorismate mutase: 7465419, 7492903, 7496001.
2. Prephenate => L-Arogenate. Oxaloacetate + L-Arogenate <=> L-Aspartate + Prephenate (R01731, EC 2.6.1.78). Catalysed by bifunctional aspartate aminotransferase and glutamate/aspartate-prephenate aminotransferase: 7471529, 7490231. Alternatively: L-Arogenate + 2-Oxoglutarate <=> Prephenate + L-Glutamate (R07276, EC 2.6.1.79). Catalysed by bifunctional aspartate aminotransferase and glutamate/aspartate-prephenate aminotransferase: 7471529, 7490231.
3. L-Arogenate => L-Phenylalanine. L-Arogenate <=> L-Phenylalanine + H2O + CO2 (R00691, EC 4.2.1.51, 4.2.1.91). Catalysed by arogenate/prephenate dehydratase: 18097987, 18111236, 7469086, 7478621, 7479045.

## Phenylalanine biosynthesis, chorismate => phenylpyruvate => phenylalanine (module M00024, partly present)
1. Chorismate <=> Prephenate. Reaction R01715 (7465419, 7492903, 7496001), as in step 1 of module M00910.
2. Prephenate => Phenylpyruvate. Prephenate <=> Phenylpyruvate + H2O + CO2 (R01373, EC 4.2.1.51, 4.2.1.91). Catalysed by arogenate/prephenate dehydratase: 18097987, 18111236, 7469086, 7478621, 7479045.
3. Phenylpyruvate <=> L-Phenylalanine. L-Phenylalanine + 2-Oxoglutarate <=> Phenylpyruvate + L-Glutamate (R00694, EC 2.6.1.1, 2.6.1.5, 2.6.1.9). Catalysed by aspartate aminotransferase, chloroplastic: 7465406, 7489135; tyrosine aminotransferase: 18106787, 18106789, 18106790, 18106791, 7459961, 7462312; histidinol-phosphate aminotransferase: 18104467; aspartate aminotransferase, cytoplasmic: 7458772, 7471541, 7471542; aspartate aminotransferase, mitochondrial: 7466303, 7468079; bifunctional aspartate aminotransferase and glutamate/aspartate-prephenate aminotransferase: 7471529, 7490231.

## Further reactions
- 3-(4-Hydroxyphenyl)pyruvate <=> L-Tyrosine. L-Tyrosine + 2-Oxoglutarate <=> 3-(4-Hydroxyphenyl)pyruvate + L-Glutamate (R00734, EC 2.6.1.1, 2.6.1.5, 2.6.1.9). Catalysed by aspartate aminotransferase, chloroplastic: 7465406, 7489135; tyrosine aminotransferase: 18106787, 18106789, 18106790, 18106791, 7459961, 7462312; histidinol-phosphate aminotransferase: 18104467; aspartate aminotransferase, cytoplasmic: 7458772, 7471541, 7471542; aspartate aminotransferase, mitochondrial: 7466303, 7468079; bifunctional aspartate aminotransferase and glutamate/aspartate-prephenate aminotransferase: 7471529, 7490231.
- L-Arogenate => L-Tyrosine. L-Arogenate + NADP+ <=> L-Tyrosine + CO2 + NADPH + H+ (R00733, EC 1.3.1.78). Catalysed by arogenate dehydrogenase (NADP+), plant: 18094861, 18099902, 7472451.
- Indoleglycerol phosphate <=> Indole. Indoleglycerol phosphate <=> Indole + D-Glyceraldehyde 3-phosphate (R02340, EC 4.2.1.20). Catalysed by tryptophan synthase alpha chain: 7472004, 7476880; tryptophan synthase beta chain: 18095932, 7470939, 7485533; tryptophan synthase beta chain: 18107426.
- Indole => L-Tryptophan. L-Serine + Indole <=> L-Tryptophan + H2O (R00674, EC 4.2.1.20). Catalysed by tryptophan synthase alpha chain: 7472004, 7476880; tryptophan synthase beta chain: 18095932, 7470939, 7485533; tryptophan synthase beta chain: 18107426.

## Modules complete in this genome
- Shikimate pathway, phosphoenolpyruvate + erythrose-4P => chorismate (M00022)
- Tryptophan biosynthesis, chorismate => tryptophan (M00023)
- Tyrosine biosynthesis, chorismate => arogenate => tyrosine (M00040)
- Phenylalanine biosynthesis, chorismate => arogenate => phenylalanine (M00910)
